Two-component system - Caldicellulosiruptor bescii
KEGG pathway ate02020
Organism: Caldicellulosiruptor bescii (Prokaryotes > Bacteria > other Bacillota > Caldicellulosiruptor)
The steps and any description are KEGG's general ones. This genome's genes are matched to them by orthology.
Class: Environmental Information Processing > Signal transduction

## Interactions and regulation (reference wiring, genes placed by orthology)
Orthophosphate is linked to Athe_1486 [phoR] (relation type not given).
Athe_1486 [phoR] activates Athe_1487 [phoB1]/Athe_1751 [phoB1] by phosphorylation.
Athe_1487 [phoB1]/Athe_1751 [phoB1] induces expression of Athe_2754 [ALP].
Athe_0081 [vicK] activates Athe_0080 [vicR] by phosphorylation.
The complex of Athe_0577 [cheA] group (Athe_0577 [cheA], Athe_1770 [cheA], Athe_2149 [cheA], Athe_2230 [cheA]) + Athe_0206 [mcp] group (Athe_0206 [mcp], Athe_0574 [mcp], Athe_0582 [mcp], Athe_1130 [mcp], Athe_1768 [mcp], Athe_2237 [mcp], Athe_2304 [mcp]) + Athe_0575 [cheW] group (Athe_0575 [cheW], Athe_1769 [cheW], Athe_2102 [cheW], Athe_2148 [cheW], Athe_2236 [cheW]) activates Athe_0170 [cheY] group (Athe_0170 [cheY], Athe_0580 [cheY], Athe_0583 [cheY], Athe_1771 [cheY], Athe_2159 [cheY], Athe_2234 [cheY]) and Athe_0301 [cheB] group (Athe_0301 [cheB], Athe_0576 [cheB], Athe_0803 [cheB], Athe_2235 [cheB]) by phosphorylation.
Athe_0301 [cheB] group inhibits Athe_0206 [mcp] group by demethylation.
Athe_0579 [cheR]/Athe_0833 [cheR]/Athe_2231 [cheR] activates Athe_0206 [mcp] group by methylation.
Athe_0103 [yesM] group (Athe_0103 [yesM], Athe_0599 [yesM], Athe_0852 [yesM], Athe_2056 [yesM], Athe_2372 [yesM], Athe_2551 [yesM]) activates Athe_0102 [yesN] group (Athe_0102 [yesN], Athe_0600 [yesN], Athe_0853 [yesN], Athe_1856 [yesN], Athe_2055 [yesN], Athe_2373 [yesN], Athe_2550 [yesN]) by phosphorylation.
Athe_1677 [flgM] inhibits Athe_2144 [fliA].

## Genes
Athe_1486: histidine kinase [K07636; EC 2.7.13.3]
Athe_1487: two component transcriptional regulator, winged helix family [K07658]
Athe_1751: two component transcriptional regulator, winged helix family [K07658]
Athe_2754: Alkaline phosphatase [K01077; EC 3.1.3.1]
Athe_1161: phosphate binding protein [K02040]
Athe_2753: phosphate binding protein [K02040]
Athe_1454: 2-alkenal reductase [K04771; EC 3.4.21.107]
Athe_1761: 2-alkenal reductase [K04771; EC 3.4.21.107]
Athe_1664: flagellin domain protein [K02406]
Athe_2144: RNA polymerase, sigma 28 subunit, FliA/WhiG [K02405]
Athe_1072: MotA/TolQ/ExbB proton channel [K02556]
Athe_0081: PAS/PAC sensor signal transduction histidine kinase [K07652; EC 2.7.13.3]
Athe_0080: two component transcriptional regulator, winged helix family [K07668]
Athe_0001: chromosomal replication initiator protein DnaA [K02313]
Athe_1337: sporulation transcriptional activator Spo0A [K07699]
Athe_1062: Malate dehydrogenase (oxaloacetate-decarboxylating) (NADP(+)) [K00027; EC 1.1.1.38]
Athe_0113: ABC transporter related [K09697; EC 7.2.2.4]
Athe_0112: ABC-type Na+ efflux pump permease component-like protein [K09696]
Athe_1179: major facilitator superfamily MFS_1 [K08177]
Athe_1669: carbon storage regulator, CsrA [K03563]
Athe_2453: type II secretion system protein E [K02283; EC 7.4.2.8]
Athe_2452: type II secretion system protein [K12510]
Athe_2451: type II secretion system protein [K12511]
Athe_2067: nitrogen regulatory protein P-II [K04751]
Athe_0643: glutamine synthetase, type I [K01915; EC 6.3.1.2]
Athe_1880: conserved hypothetical protein [K02650]
Athe_1881: conserved hypothetical protein [K02650]
Athe_0579: MCP methyltransferase, CheR-type [K00575; EC 2.1.1.80]
Athe_0833: MCP methyltransferase, CheR-type [K00575; EC 2.1.1.80]
Athe_2231: MCP methyltransferase, CheR-type [K00575; EC 2.1.1.80]
Athe_0206: methyl-accepting chemotaxis sensory transducer [K03406]
Athe_0574: methyl-accepting chemotaxis sensory transducer [K03406]
Athe_0582: methyl-accepting chemotaxis sensory transducer [K03406]
Athe_1130: methyl-accepting chemotaxis sensory transducer with Cache sensor [K03406]
Athe_1768: methyl-accepting chemotaxis sensory transducer [K03406]
Athe_2237: methyl-accepting chemotaxis sensory transducer [K03406]
Athe_2304: methyl-accepting chemotaxis sensory transducer [K03406]
Athe_0575: CheW protein [K03408]
Athe_1769: CheW protein [K03408]
Athe_2102: CheW protein [K03408]
Athe_2148: CheW protein [K03408]
Athe_2236: CheW protein [K03408]
Athe_0577: putative CheA signal transduction histidine kinase [K03407; EC 2.7.13.3]
Athe_1770: CheA signal transduction histidine kinase [K03407; EC 2.7.13.3]
Athe_2149: CheA signal transduction histidine kinase [K03407; EC 2.7.13.3]
Athe_2230: CheA signal transduction histidine kinase [K03407; EC 2.7.13.3]
Athe_0170: response regulator receiver protein [K03413]
Athe_0580: response regulator receiver protein [K03413]
Athe_0583: response regulator receiver protein [K03413]
Athe_1771: response regulator receiver protein [K03413]
Athe_2159: response regulator receiver protein [K03413]
Athe_2234: response regulator receiver protein [K03413]
Athe_0301: response regulator receiver modulated CheB methylesterase [K03412; EC 3.1.1.61, 3.5.1.44]
Athe_0576: response regulator receiver modulated CheB methylesterase [K03412; EC 3.1.1.61, 3.5.1.44]
Athe_0803: response regulator receiver modulated CheB methylesterase [K03412; EC 3.1.1.61, 3.5.1.44]
Athe_2235: response regulator receiver modulated CheB methylesterase [K03412; EC 3.1.1.61, 3.5.1.44]
Athe_0103: signal transduction histidine kinase, LytS [K07718; EC 2.7.13.3]
Athe_0599: putative sensor with HAMP domain [K07718; EC 2.7.13.3]
Athe_0852: putative sensor with HAMP domain [K07718; EC 2.7.13.3]
Athe_2056: putative sensor with HAMP domain [K07718; EC 2.7.13.3]
Athe_2372: histidine kinase internal region [K07718; EC 2.7.13.3]
Athe_2551: signal transduction histidine kinase, LytS [K07718; EC 2.7.13.3]
Athe_0102: two component transcriptional regulator, AraC family [K07720]
Athe_0600: two component transcriptional regulator, AraC family [K07720]
Athe_0853: two component transcriptional regulator, AraC family [K07720]
Athe_1856: transcriptional regulator, AraC family [K07720]
Athe_2055: two component transcriptional regulator, AraC family [K07720]
Athe_2373: two component transcriptional regulator, AraC family [K07720]
Athe_2550: two component transcriptional regulator, AraC family [K07720]
Athe_1946: UDP-N-acetylglucosamine 2-epimerase [K01791; EC 5.1.3.14]
Athe_0234: glycoside hydrolase family 5 [K01179; EC 3.2.1.4]
Athe_0594: Cellulase [K01179; EC 3.2.1.4]
Athe_1857: glycoside hydrolase family 48 [K01179; EC 3.2.1.4]
Athe_1860: glycoside hydrolase family 48 [K01179; EC 3.2.1.4]
Athe_1866: Mannan endo-1,4-beta-mannosidase., Cellulase [K01179; EC 3.2.1.4]
Athe_1867: glycoside hydrolase family 48 [K01179; EC 3.2.1.4]
Athe_1677: anti-sigma-28 factor, FlgM [K02398]
